Organism: Mus musculus (translated from human by orthology)

Regulation collected from pathway and interaction resources:
1. Binding partners, no direction known: Psmg4 [BioGRID, HINT; PMID 28263418, 17707236, 35271311, 38600324]

Target: Psmg3
Identifier: Q9CZH3
Protein name: Proteasome assembly chaperone 3